Galactose metabolism - Paracidovorax citrulli
KEGG pathway aav00052
Organism: Paracidovorax citrulli (Prokaryotes > Bacteria > Betaproteobacteria > Paracidovorax)
The steps and any description are KEGG's general ones. This genome's genes are matched to them by orthology.
Class: Metabolism > Carbohydrate metabolism

## Galactonate degradation, De Ley-Doudoroff pathway, galactonate => glycerate-3P (module M00552, complete in this genome)
1. D-Galactonate => 2-Dehydro-3-deoxy-D-galactonate. D-Galactonate <=> 2-Dehydro-3-deoxy-D-galactonate + H2O (R03033, EC 4.2.1.6). Catalysed by galactonate dehydratase: Aave_2244.
2. 2-Dehydro-3-deoxy-D-galactonate => 2-Dehydro-3-deoxy-6-phospho-D-galactonate. ATP + 2-Dehydro-3-deoxy-D-galactonate <=> ADP + 2-Dehydro-3-deoxy-6-phospho-D-galactonate (R03387, EC 2.7.1.58). Catalysed by 2-dehydro-3-deoxygalactonokinase: Aave_2246.
3. 2-Dehydro-3-deoxy-6-phospho-D-galactonate => D-Glyceraldehyde 3-phosphate. 2-Dehydro-3-deoxy-6-phospho-D-galactonate <=> Pyruvate + D-Glyceraldehyde 3-phosphate (R01064, EC 4.1.2.21). Catalysed by 2-dehydro-3-deoxyphosphogalactonate aldolase: Aave_2245.
4. D-Glyceraldehyde 3-phosphate => 3-Phospho-D-glyceroyl phosphate. D-Glyceraldehyde 3-phosphate + Orthophosphate + NAD+ <=> 3-Phospho-D-glyceroyl phosphate + NADH + H+ (R01061, EC 1.2.1.12). Catalysed by glyceraldehyde 3-phosphate dehydrogenase (phosphorylating): Aave_4588.
5. 3-Phospho-D-glyceroyl phosphate => 3-Phospho-D-glycerate. ATP + 3-Phospho-D-glycerate <=> ADP + 3-Phospho-D-glyceroyl phosphate (R01512, EC 2.7.2.3). Catalysed by phosphoglycerate kinase: Aave_4693.

## Galactose degradation, Leloir pathway, galactose => alpha-D-glucose-1P (module M00632, partly present)
1. D-Galactose <=> alpha-D-Galactose (R10619, EC 5.1.3.3). Catalysed by aldose 1-epimerase: Aave_2260.
2. alpha-D-Galactose => alpha-D-Galactose 1-phosphate. Reaction R01092. No gene is listed for this step.
3. alpha-D-Galactose 1-phosphate + UDP-glucose <=> UDP-alpha-D-galactose + D-Glucose 1-phosphate. Reaction R00955. No gene is listed for this step.
4. UDP-alpha-D-galactose <=> UDP-glucose. UDP-glucose <=> UDP-alpha-D-galactose (R00291, EC 5.1.3.2). Catalysed by UDP-glucose 4-epimerase: Aave_1044.

## Further reactions
* alpha-D-Glucose <=> alpha-D-Glucose 6-phosphate. ATP + alpha-D-Glucose <=> ADP + alpha-D-Glucose 6-phosphate (R01786, EC 2.7.1.2). Catalysed by glucokinase: Aave_4213.
* D-Glucose 1-phosphate <=> UDP-glucose. UTP + D-Glucose 1-phosphate <=> Diphosphate + UDP-glucose (R00289, EC 2.7.7.9). Catalysed by UTP--glucose-1-phosphate uridylyltransferase: Aave_1991.

## Compounds on the reference map, across all species
UDP-glucose; D-Glucose; UDP-alpha-D-galactose; D-Fructose 6-phosphate; Sucrose; D-Fructose; D-Glucose 1-phosphate; Glycerone phosphate; Glycerol; D-Glyceraldehyde 3-phosphate; D-Galactose; myo-Inositol; D-Mannose; Lactose; alpha-D-Glucose; alpha-D-Galactose 1-phosphate; Raffinose; D-Glyceraldehyde; alpha-D-Glucose 6-phosphate; D-Sorbitol; D-Tagatose; D-Galactonate; alpha-D-Galactose; D-Tagatose 6-phosphate; D-Galactose 6-phosphate; N-Acetyl-D-galactosamine; 2-Dehydro-3-deoxy-D-galactonate; alpha-D-Galactosyl-(1->3)-1D-myo-inositol; 2-Dehydro-3-deoxy-6-phospho-D-galactonate; Stachyose; Galactitol; D-Galactosamine; D-Galactono-1,5-lactone; D-Galactono-1,4-lactone; UDP-alpha-D-galactofuranose; D-Tagatose 1,6-bisphosphate; Lactose 6'-phosphate; Melibiitol; Epimelibiose; 3-beta-D-Galactosyl-sn-glycerol; Melibiose; D-Gal alpha 1->6D-Gal alpha 1->6D-Glucose; Galactan; Galactitol 1-phosphate; N-Acetyl-D-galactosamine 6-phosphate; D-Galactosamine 6-phosphate

## Modules complete in this genome
* Galactonate degradation, De Ley-Doudoroff pathway, galactonate => glycerate-3P (M00552)

## Related pathways
* Glycolysis / Gluconeogenesis; Pentose phosphate pathway; Pentose and glucuronate interconversions; Fructose and mannose metabolism; Amino sugar and nucleotide sugar metabolism
